Organism: Oropetium thomaeum
Source: MapMan bin assignment (PLAZA 5.0)

Genes assigned to this bin (1):
- Ot_Chr7_g13503

MapMan bin: Vesicle trafficking > Golgi-ER retrograde trafficking > protein cargo receptor activities > cargo receptor (PDI-C)
Identifier: 22.2.2.3
Parent bin: Vesicle trafficking > Golgi-ER retrograde trafficking > protein cargo receptor activities
